Gut microbiome atlas model msp_0525: One carbon pool by folate
Organism: unclassified Muribaculaceae (metagenomic species pangenome msp_0525)
16 reactions.
The model file names no subsystems; reactions are grouped by the subsystem or pathway that their identifiers have in BiGG, VMH, KEGG or MetaCyc, so a group may be only a fragment of its pathway.

reaction | equation | compartment | EC | gene rule | PMID
5,6,7,8-Tetrahydrofolate:NAD+ oxidoreductase | NADH + H+ + Dihydrofolate => NAD + Tetrahydrofolate | cytosol | 1.5.1.3 | - | -
dihydrofolate reductase | 2 NADP + Tetrahydrofolate => 2 NADPH + 2 H+ + Folate | cytosol | 1.5.1.3 | - | -
5,6,7,8-Tetrahydrofolate:NAD+ oxidoreductase | 2 NAD + Tetrahydrofolate <=> 2 NADH + 2 H+ + Folate | cytosol | 1.5.1.3 | - | -
5,6,7,8-Tetrahydrofolate:NADP+ oxidoreductase | NADPH + H+ + Dihydrofolate => NADP + Tetrahydrofolate | cytosol | 1.5.1.3 | - | -
5,10-methylenetetrahydrofolate:NADP+ oxidoreductase | NADP + 5-10-Methylenetetrahydrofolate <=> NADPH + 5-10-Methenyltetrahydrofolate | cytosol | 1.5.1.5 | - | -
5,10-Methenyltetrahydrofolate 5-hydrolase(decyclizing) | H2O + 5-10-Methenyltetrahydrofolate <=> H+ + 10-Formyltetrahydrofolate | cytosol | 3.5.4.9, 6.3.4.3 | - | -
10-Formyltetrahydrofolate:L-methionyl-tRNA N-formyltransferase | 10-Formyltetrahydrofolate + L-Methionyl-tRNA => H+ + Tetrahydrofolate + N-Formylmethionyl-tRNA | cytosol | 2.1.2.9 | - | -
S-Aminomethyldihydrolipoylprotein:(6S)-tetrahydrofolate | H2O + 5-10-Methenyltetrahydrofolate <=> H+ + 5-Formyltetrahydrofolate | cytosol | 2.1.2.10 | - | -
5-Formyltetrahydrofolate cyclo-ligase (ADP-forming) | ATP + 5-Formyltetrahydrofolate => ADP + Phosphate + 5-10-Methenyltetrahydrofolate | cytosol | 6.3.3.2 | - | -
rxn03005 | H2O + 5-10-Methenyltetrahydrofolate + GAR => 2 H+ + Tetrahydrofolate + N-Formyl-GAR | cytosol | 2.1.2.2 | - | -
5-Formyltetrahydrofolate:L-glutamate N-formiminotransferase | L-Glutamate + 5-Formyltetrahydrofolate => H+ + Tetrahydrofolate + N-Formyl-L-glutamate | cytosol | 2.1.2.5 | - | -
5-methyltetrahydrofolate:NADP+ oxidoreductase | NADPH + H+ + 5-10-Methylenetetrahydrofolate => NADP + 5-Methyltetrahydrofolate | cytosol | 1.5.1.20, 1.7.99.5 | - | -
Dihydrofolate:NAD+ oxidoreductase | NAD + Dihydrofolate => NADH + H+ + Folate | cytosol | 1.5.1.3 | - | -
Dihydrofolate:NADP+ oxidoreductase | NADP + Dihydrofolate => NADPH + H+ + Folate | cytosol | 1.5.1.3 | - | -
5-Formiminotetrahydrofolate ammonia-lyase (cyclizing) | 2 H+ + 5-Formiminotetrahydrofolate => NH3 + 5-10-Methenyltetrahydrofolate | cytosol | 4.3.1.4 | - | -
5-methyltetrahydrofolate:NAD+ oxidoreductase | NADH + H+ + 5-10-Methylenetetrahydrofolate => NAD + 5-Methyltetrahydrofolate | cytosol | 1.5.1.20 | - | -